Organism: Schrenkiella parvula
Source: MapMan bin assignment (PLAZA 5.0)

Chalcone synthase activity (3):
Sp1g20830, Sp2g18980, Sp6g30070

MapMan bin: Secondary metabolism > phenolics > flavonoid biosynthesis > chalcones
Identifier: 9.2.2.2
Parent bin: Secondary metabolism > phenolics > flavonoid biosynthesis
Child terms with annotated genes: Secondary metabolism > phenolics > flavonoid biosynthesis > chalcones > chalcone synthase activity (3)
